NAD(+) biosynthesis in Streptomyces bauhiniae

Class: Cofactor biosynthesis. Proteins placed by automatic annotation (unreviewed entries).

Sub-pathway: iminoaspartate from L-aspartate (oxidase route)
Step 1 of 1: L-aspartate oxidase (EC 1.4.3.16). Genes: E5083_22450 (A0A4Z1D0M3)
  L-aspartate + O2 = iminosuccinate + H2O2 [RHEA:25876]

Sub-pathway: nicotinate D-ribonucleotide from nicotinate
Step 1 of 1: nicotinate phosphoribosyltransferase (EC 6.3.4.21). Genes: E5083_29625 (A0A4Z1CUI1)
  5-phospho-alpha-D-ribose 1-diphosphate + nicotinate + ATP + H2O = nicotinate beta-D-ribonucleotide + ADP + phosphate + diphosphate [RHEA:36163]

Sub-pathway: quinolinate from L-kynurenine
Step 2 of 3: kynureninase (EC 3.7.1.3). Genes: kynU (E5083_21605, A0A4Z1D043)
  3-hydroxy-L-kynurenine + H2O = 3-hydroxyanthranilate + L-alanine + H(+) [RHEA:25143]
  L-kynurenine + H2O = anthranilate + L-alanine + H(+) [RHEA:16813]

Sub-pathway: quinolinate from iminoaspartate
Step 1 of 1: quinolinate synthase (EC 2.5.1.72). Genes: nadA (E5083_11805, A0A4Z1D6P7)
  iminosuccinate + dihydroxyacetone phosphate = quinolinate + phosphate + 2 H2O + H(+) [RHEA:25888]

Sub-pathway: nicotinate D-ribonucleotide from quinolinate
Step 1 of 1: nicotinate-nucleotide diphosphorylase (carboxylating) (EC 2.4.2.19). Genes: E5083_22455 (A0A4Z1D032)
  nicotinate beta-D-ribonucleotide + CO2 + diphosphate = quinolinate + 5-phospho-alpha-D-ribose 1-diphosphate + 2 H(+) [RHEA:12733]

Sub-pathway: deamido-NAD(+) from nicotinate D-ribonucleotide
Step 1 of 1: nicotinate-nucleotide adenylyltransferase (EC 2.7.7.18). Genes: nadD (E5083_13645, A0A4Z1D955)
  nicotinate beta-D-ribonucleotide + ATP + H(+) = deamido-NAD(+) + diphosphate [RHEA:22860]

Sub-pathway: NAD(+) from deamido-NAD(+) (L-Gln route)
Step 1 of 1: NAD(+) synthase (glutamine-hydrolyzing) (EC 6.3.5.1). Genes: nadE (E5083_12180, A0A4Z1D747)
  deamido-NAD(+) + L-glutamine + ATP + H2O = L-glutamate + AMP + diphosphate + NAD(+) + H(+) [RHEA:24384]

Sub-pathway: NAD(+) from deamido-NAD(+) (ammonia route)
Step 1 of 1: NAD(+) synthase (EC 6.3.1.5). Genes: nadE (E5083_27255, A0A4Z1CUU3)
  deamido-NAD(+) + NH4(+) + ATP = AMP + diphosphate + NAD(+) + H(+) [RHEA:21188]
